Transport, Inner Membrane in Trueperella bernardiae LCDC 89 0504
Subsystem of EMBL GEMs Trueperella bernardiae LCDC 89 0504, a genome-scale metabolic model of Trueperella bernardiae LCDC 89 0504. It holds 76 reactions and 22 genes.
The model file names no subsystems; reactions are grouped by the subsystem or pathway that their identifiers have in BiGG, VMH, KEGG or MetaCyc, so a group may be only a fragment of its pathway.

reaction | equation | compartment | EC | gene rule | PMID
12DGR160tipp: 1,2 diacylglycerol transport via flipping (periplasm to cytoplasm, n-C16:0) | 1,2-Diacyl-sn-glycerol (dihexadecanoyl, n-C16:0) [periplasm] → 1,2-Diacyl-sn-glycerol (dihexadecanoyl, n-C16:0) [cytosol] | several | - | - | -
2AGPE120tipp: 2-Acyl-sn-glycero-3-phosphoethanolamine (n-C12:0) transporter via facilitated diffusion (periplasm) | 2-Acyl-sn-glycero-3-phosphoethanolamine (n-C12:0) [periplasm] → 2-Acyl-sn-glycero-3-phosphoethanolamine (n-C12:0) [cytosol] | several | - | - | -
2AGPE140tipp: 2-Acyl-sn-glycero-3-phosphoethanolamine (n-C14:0) transporter via facilitated diffusion (periplasm) | 2-Acyl-sn-glycero-3-phosphoethanolamine (n-C14:0) [periplasm] → 2-Acyl-sn-glycero-3-phosphoethanolamine (n-C14:0) [cytosol] | several | - | - | -
2AGPE141tipp: 2-Acyl-sn-glycero-3-phosphoethanolamine (n-C14:1) transporter via facilitated diffusion (periplasm) | 2-Acyl-sn-glycero-3-phosphoethanolamine (n-C14:1) [periplasm] → 2-Acyl-sn-glycero-3-phosphoethanolamine (n-C14:1) [cytosol] | several | - | - | -
2AGPE160tipp: 2-Acyl-sn-glycero-3-phosphoethanolamine (n-C16:0) transporter via facilitated diffusion (periplasm) | 2-Acyl-sn-glycero-3-phosphoethanolamine (n-C16:0) [periplasm] → 2-Acyl-sn-glycero-3-phosphoethanolamine (n-C16:0) [cytosol] | several | - | - | -
2AGPE161tipp: 2-Acyl-sn-glycero-3-phosphoethanolamine (n-C16:1) transporter via facilitated diffusion (periplasm) | 2-Acyl-sn-glycero-3-phosphoethanolamine (n-C16:1) [periplasm] → 2-Acyl-sn-glycero-3-phosphoethanolamine (n-C16:1) [cytosol] | several | - | - | -
2AGPE180tipp: 2-Acyl-sn-glycero-3-phosphoethanolamine (n-C18:0) transporter via facilitated diffusion (periplasm) | 2-Acyl-sn-glycero-3-phosphoethanolamine (n-C18:0) [periplasm] → 2-Acyl-sn-glycero-3-phosphoethanolamine (n-C18:0) [cytosol] | several | - | - | -
2AGPE181tipp: 2-Acyl-sn-glycero-3-phosphoethanolamine (n-C18:1) transporter via facilitated diffusion (periplasm) | 2-Acyl-sn-glycero-3-phosphoethanolamine (n-C18:1) [periplasm] → 2-Acyl-sn-glycero-3-phosphoethanolamine (n-C18:1) [cytosol] | several | - | - | -
2AGPG120tipp: 2-Acyl-sn-glycero-3-phosphoglycerol (n-C12:0) transporter via facilitated diffusion (periplasm) | 2-Acyl-sn-glycero-3-phosphoglycerol (n-C12:0) [periplasm] → 2-Acyl-sn-glycero-3-phosphoglycerol (n-C12:0) [cytosol] | several | - | - | -
2AGPG140tipp: 2-Acyl-sn-glycero-3-phosphoglycerol (n-C14:0) transporter via facilitated diffusion (periplasm) | 2-Acyl-sn-glycero-3-phosphoglycerol (n-C14:0) [periplasm] → 2-Acyl-sn-glycero-3-phosphoglycerol (n-C14:0) [cytosol] | several | - | - | -
2AGPG141tipp: 2-Acyl-sn-glycero-3-phosphoglycerol (n-C14:1) transporter via facilitated diffusion (periplasm) | 2-Acyl-sn-glycero-3-phosphoglycerol (n-C14:1) [periplasm] → 2-Acyl-sn-glycero-3-phosphoglycerol (n-C14:1) [cytosol] | several | - | - | -
2AGPG161tipp: 2-Acyl-sn-glycero-3-phosphoglycerol (n-C16:1) transporter via facilitated diffusion (periplasm) | 2-Acyl-sn-glycero-3-phosphoglycerol (n-C16:1) [periplasm] → 2-Acyl-sn-glycero-3-phosphoglycerol (n-C16:1) [cytosol] | several | - | - | -
2AGPG180tipp: 2-Acyl-sn-glycero-3-phosphoglycerol (n-C18:0) transporter via facilitated diffusion (periplasm) | 2-Acyl-sn-glycero-3-phosphoglycerol (n-C18:0) [periplasm] → 2-Acyl-sn-glycero-3-phosphoglycerol (n-C18:0) [cytosol] | several | - | - | -
2AGPG181tipp: 2-Acyl-sn-glycero-3-phosphoglycerol (n-C18:1) transporter via facilitated diffusion (periplasm) | 2-Acyl-sn-glycero-3-phosphoglycerol (n-C18:1) [periplasm] → 2-Acyl-sn-glycero-3-phosphoglycerol (n-C18:1) [cytosol] | several | - | - | -
ALAALAabcpp: D-alanyl-D-alanine (DalaDala) transport via ABC system (periplasm) | ATP [cytosol] + H2O [cytosol] + D-Alanyl-D-alanine [periplasm] → ADP [cytosol] + D-Alanyl-D-alanine [cytosol] + H+ [cytosol] + Phosphate [cytosol] | several | - | - | -
ALAt2pp: L-alanine transport in via proton symport (periplasm) | L-Alanine [periplasm] + H+ [periplasm] → L-Alanine [cytosol] + H+ [cytosol] | several | - | QPC17_RS05375 | -
ALAt4pp: L-alanine transport in via sodium symport (periplasm) | L-Alanine [periplasm] + Sodium [periplasm] → L-Alanine [cytosol] + Sodium [cytosol] | several | - | WP_062613212.1 | -
BALAt2pp: Beta-alanine transport in via proton symport (periplasm) | Beta-Alanine [periplasm] + H+ [periplasm] → Beta-Alanine [cytosol] + H+ [cytosol] | several | - | QPC17_RS05375 | -
CELBpts: Cellobiose transport via PEPPyr PTS | Phosphoenolpyruvate [cytosol] + Cellobiose [extracellular space] → Pyruvate [cytosol] + 6pgg c [cytosol] | several | - | - | -
CHLt2pp: Choline transport via proton symport (periplasm) | Choline [periplasm] + H+ [periplasm] → Choline [cytosol] + H+ [cytosol] | several | - | WP_068538577.1 | -
CUabcpp: Copper transport via ABC system (periplasm) | ATP [cytosol] + H2O [cytosol] + Cu2+ [periplasm] → ADP [cytosol] + Cu2+ [cytosol] + H+ [cytosol] + Phosphate [cytosol] | several | 3.6.3.4 | WP_062612683.1 and WP_062613776.1 and WP_062613847.1 | -
DALAt2pp: D-alanine transport in via proton symport (periplasm) | D-Alanine [periplasm] + H+ [periplasm] → D-Alanine [cytosol] + H+ [cytosol] | several | - | QPC17_RS05375 | -
D_LACt2pp: D-lactate transport via proton symport (periplasm) | H+ [periplasm] + D-Lactate [periplasm] ⇌ H+ [cytosol] + D-Lactate [cytosol] | several | - | WP_062613977.1 | -
DRIBtpp: Deoxy D ribose transport via proton symport periplasm | H+ [periplasm] + Deoxyribose [periplasm] ⇌ H+ [cytosol] + Deoxyribose [cytosol] | several | - | fucP | -
DSERt2pp: D-serine transport in via proton symport (periplasm) | H+ [periplasm] + D-Serine [periplasm] → H+ [cytosol] + D-Serine [cytosol] | several | - | QPC17_RS05375 | -
FE2Gabcpp: Iron (II) transport via ABC system (GTP) (periplasm) | GTP [cytosol] + H2O [cytosol] + Fe2+ [periplasm] → Fe2+ [cytosol] + GDP [cytosol] + H+ [cytosol] + Phosphate [cytosol] | several | - | WP_062613857.1 | -
FE3Gabcpp: Iron (III) transport via ABC system (GTP) (periplasm) | GTP [cytosol] + H2O [cytosol] + Fe3+ [periplasm] → Fe3+ [cytosol] + GDP [cytosol] + H+ [cytosol] + Phosphate [cytosol] | several | - | WP_062613857.1 | -
FEENTER2tpp: Enterochelin transport2 via ABC system periplasm | ATP [cytosol] + Enterochelin [cytosol] + H2O [cytosol] → ADP [cytosol] + H+ [cytosol] + Phosphate [cytosol] + Enterochelin [periplasm] | several | - | QPC17_RS03600 | -
FUMt2_3pp: Fumarate transport via proton symport (3 H) (periplasm) | Fumarate [periplasm] + 3 H+ [periplasm] → Fumarate [cytosol] + 3 H+ [cytosol] | several | - | WP_062613465.1 | -
SUCFUMtpp: Succinate:fumarate antiporter (periplasm) | Succinate [cytosol] + Fumarate [periplasm] ⇌ Fumarate [cytosol] + Succinate [periplasm] | several | - | WP_062613465.1 | -
G3PEabcpp: Sn-glycerol-3-phosphoethanolamine transport via ABC system (periplasm) | ATP [cytosol] + H2O [cytosol] + Sn-Glycero-3-phosphoethanolamine [periplasm] → ADP [cytosol] + Sn-Glycero-3-phosphoethanolamine [cytosol] + H+ [cytosol] + Phosphate [cytosol] | several | - | - | -
G3PGabcpp: Sn-glycerol-3-phosphoglycerol transport via ABC system (periplasm) | ATP [cytosol] + H2O [cytosol] + Glycerophosphoglycerol [periplasm] → ADP [cytosol] + Glycerophosphoglycerol [cytosol] + H+ [cytosol] + Phosphate [cytosol] | several | - | - | -
GLYC3Pt6pp: Glycerol-3-phosphate : phosphate antiporter (periplasm) | Phosphate [cytosol] + Glycerol 3-phosphate [periplasm] → Glycerol 3-phosphate [cytosol] + Phosphate [periplasm] | several | - | WP_062612093.1 | -
GLYCLTt2rpp: Glycolate transport via proton symport, reversible (periplasm) | Glycolate [periplasm] + H+ [periplasm] ⇌ Glycolate [cytosol] + H+ [cytosol] | several | - | WP_062613977.1 | -
GLYCtpp: Glycerol transport via channel (periplasm) | Glycerol [cytosol] ⇌ Glycerol [periplasm] | several | - | none (spontaneous) | -
GLYt2pp: Glycine transport in via proton symport (periplasm) | Glycine [periplasm] + H+ [periplasm] → Glycine [cytosol] + H+ [cytosol] | several | - | QPC17_RS05375 | -
GLYt4pp: Glycine transport in via sodium symport (periplasm) | Glycine [periplasm] + Sodium [periplasm] → Glycine [cytosol] + Sodium [cytosol] | several | - | WP_062613212.1 | -
H2Otpp: H2O transport via diffusion (periplasm) | H2O [periplasm] ⇌ H2O [cytosol] | several | - | none (spontaneous) | -
HEXt2rpp: Hexanoate transport via proton symport, reversible (periplasm) | H+ [periplasm] + Hexanoate (n-C6:0) [periplasm] ⇌ H+ [cytosol] + Hexanoate (n-C6:0) [cytosol] | several | - | - | -
HISt2rpp: L-histidine reversible transport via proton symport (periplasm) | H+ [periplasm] + L-Histidine [periplasm] ⇌ H+ [cytosol] + L-Histidine [cytosol] | several | - | WP_082661200.1 | -
L_LACt2rpp: L-lactate reversible transport via proton symport (periplasm) | H+ [periplasm] + L-Lactate [periplasm] ⇌ H+ [cytosol] + L-Lactate [cytosol] | several | - | WP_062613977.1 | -
LYSt2pp: L-lysine transport in via proton symport (periplasm) | H+ [periplasm] + L-Lysine [periplasm] → H+ [cytosol] + L-Lysine [cytosol] | several | - | WP_062613588.1 | -
PA160abcpp: Phosphatidate transport via ABC system (n-C16:0, periplasm) | ATP [cytosol] + H2O [cytosol] + 1,2-dihexadecanoyl-sn-glycerol 3-phosphate [cytosol] → ADP [cytosol] + H+ [cytosol] + Phosphate [cytosol] + 1,2-dihexadecanoyl-sn-glycerol 3-phosphate [periplasm] | several | - | WP_062612247.1 | -
PA180abcpp: Phosphatidate transport via ABC system (n-C18:0, periplasm) | ATP [cytosol] + H2O [cytosol] + 1,2-dioctadecanoyl-sn-glycerol 3-phosphate [cytosol] → ADP [cytosol] + H+ [cytosol] + Phosphate [cytosol] + 1,2-dioctadecanoyl-sn-glycerol 3-phosphate [periplasm] | several | - | WP_062612247.1 | -
PA181abcpp: Phosphatidate transport via ABC system (n-C18:1, periplasm) | ATP [cytosol] + H2O [cytosol] + 1,2-dioctadec-11-enoyl-sn-glycerol 3-phosphate [cytosol] → ADP [cytosol] + H+ [cytosol] + Phosphate [cytosol] + 1,2-dioctadec-11-enoyl-sn-glycerol 3-phosphate [periplasm] | several | - | WP_062612247.1 | -
PE120abcpp: Phosphatidylethanolamine transport via ABC system (n-C12:0, periplasm) | ATP [cytosol] + H2O [cytosol] + Phosphatidylethanolamine (didodecanoyl, n-C12:0) [cytosol] → ADP [cytosol] + H+ [cytosol] + Phosphate [cytosol] + Phosphatidylethanolamine (didodecanoyl, n-C12:0) [periplasm] | several | - | WP_062612247.1 or WP_062613667.1 | -
PE140abcpp: Phosphatidylethanolamine transport via ABC system (n-C14:0, periplasm) | ATP [cytosol] + H2O [cytosol] + Phosphatidylethanolamine (ditetradecanoyl, n-C14:0) [cytosol] → ADP [cytosol] + H+ [cytosol] + Phosphate [cytosol] + Phosphatidylethanolamine (ditetradecanoyl, n-C14:0) [periplasm] | several | - | WP_062612247.1 | -
PE141abcpp: Phosphatidylethanolamine transport via ABC system (n-C14:1, periplasm) | ATP [cytosol] + H2O [cytosol] + Phosphatidylethanolamine (ditetradec-7-enoyl, n-C14:1) [cytosol] → ADP [cytosol] + H+ [cytosol] + Phosphate [cytosol] + Phosphatidylethanolamine (ditetradec-7-enoyl, n-C14:1) [periplasm] | several | - | WP_062612247.1 | -
PE160abcpp: Phosphatidylethanolamine transport via ABC system (n-C16:0, periplasm) | ATP [cytosol] + H2O [cytosol] + Phosphatidylethanolamine (dihexadecanoyl, n-C16:0) [cytosol] → ADP [cytosol] + H+ [cytosol] + Phosphate [cytosol] + Phosphatidylethanolamine (dihexadecanoyl, n-C16:0) [periplasm] | several | - | WP_062612247.1 or WP_062613667.1 | -
PE161abcpp: Phosphatidylethanolamine transport via ABC system (n-C16:1, periplasm) | ATP [cytosol] + H2O [cytosol] + Phosphatidylethanolamine (dihexadec-9enoyl, n-C16:1) [cytosol] → ADP [cytosol] + H+ [cytosol] + Phosphate [cytosol] + Phosphatidylethanolamine (dihexadec-9enoyl, n-C16:1) [periplasm] | several | - | WP_062612247.1 or WP_062613667.1 | -
PE180abcpp: Phosphatidylethanolamine transport via ABC system (n-C18:0, periplasm) | ATP [cytosol] + H2O [cytosol] + Phosphatidylethanolamine (dioctadecanoyl, n-C18:0) [cytosol] → ADP [cytosol] + H+ [cytosol] + Phosphate [cytosol] + Phosphatidylethanolamine (dioctadecanoyl, n-C18:0) [periplasm] | several | - | WP_062612247.1 or WP_062613667.1 | -
PE181abcpp: Phosphatidylethanolamine transport via ABC system (n-C18:1, periplasm) | ATP [cytosol] + H2O [cytosol] + Phosphatidylethanolamine (dioctadec-11-enoyl, n-C18:1) [cytosol] → ADP [cytosol] + H+ [cytosol] + Phosphate [cytosol] + Phosphatidylethanolamine (dioctadec-11-enoyl, n-C18:1) [periplasm] | several | - | WP_062612247.1 or WP_062613667.1 | -
PG120abcpp: Phosphatidylglycerol transport via ABC system (n-C12:0, periplasm) | ATP [cytosol] + H2O [cytosol] + Phosphatidylglycerol (didodecanoyl, n-C12:0) [cytosol] → ADP [cytosol] + H+ [cytosol] + Phosphate [cytosol] + Phosphatidylglycerol (didodecanoyl, n-C12:0) [periplasm] | several | - | WP_062612247.1 | -
PG140abcpp: Phosphatidylglycerol transport via ABC system (n-C14:0, periplasm) | ATP [cytosol] + H2O [cytosol] + Phosphatidylglycerol (ditetradecanoyl, n-C14:0) [cytosol] → ADP [cytosol] + H+ [cytosol] + Phosphate [cytosol] + Phosphatidylglycerol (ditetradecanoyl, n-C14:0) [periplasm] | several | - | WP_062612247.1 | -
PG141abcpp: Phosphatidylglycerol transport via ABC system (n-C14:1, periplasm) | ATP [cytosol] + H2O [cytosol] + Phosphatidylglycerol (ditetradec-7-enoyl, n-C14:1) [cytosol] → ADP [cytosol] + H+ [cytosol] + Phosphate [cytosol] + Phosphatidylglycerol (ditetradec-7-enoyl, n-C14:1) [periplasm] | several | - | WP_062612247.1 | -
PG160abcpp: Phosphatidylglycerol transport via ABC system (n-C16:0, periplasm) | ATP [cytosol] + H2O [cytosol] + Phosphatidylglycerol (dihexadecanoyl, n-C16:0) [cytosol] → ADP [cytosol] + H+ [cytosol] + Phosphate [cytosol] + Phosphatidylglycerol (dihexadecanoyl, n-C16:0) [periplasm] | several | - | WP_062612247.1 | -
PG161abcpp: Phosphatidylglycerol transport via ABC system (n-C16:1, periplasm) | ATP [cytosol] + H2O [cytosol] + Phosphatidylglycerol (dihexadec-9-enoyl, n-C16:1) [cytosol] → ADP [cytosol] + H+ [cytosol] + Phosphate [cytosol] + Phosphatidylglycerol (dihexadec-9-enoyl, n-C16:1) [periplasm] | several | - | WP_062612247.1 | -
PG180abcpp: Phosphatidylglycerol transport via ABC system (n-C18:0, periplasm) | ATP [cytosol] + H2O [cytosol] + Phosphatidylglycerol (dioctadecanoyl, n-C18:0) [cytosol] → ADP [cytosol] + H+ [cytosol] + Phosphate [cytosol] + Phosphatidylglycerol (dioctadecanoyl, n-C18:0) [periplasm] | several | - | WP_062612247.1 | -
PG181abcpp: Phosphatidylglycerol transport via ABC system (n-C18:1, periplasm) | ATP [cytosol] + H2O [cytosol] + Phosphatidylglycerol (dioctadec-11-enoyl, n-C18:1) [cytosol] → ADP [cytosol] + H+ [cytosol] + Phosphate [cytosol] + Phosphatidylglycerol (dioctadec-11-enoyl, n-C18:1) [periplasm] | several | - | WP_062612247.1 | -
PGP160abcpp: Phosphatidylglycerophosphate transport via ABC system (n-C16:0, periplasm) | ATP [cytosol] + H2O [cytosol] + Phosphatidylglycerophosphate (dihexadecanoyl, n-C16:0) [cytosol] → ADP [cytosol] + H+ [cytosol] + Phosphate [cytosol] + Phosphatidylglycerophosphate (dihexadecanoyl, n-C16:0) [periplasm] | several | - | WP_062612247.1 or WP_062613667.1 | -
PHEt2rpp: L-phenylalanine reversible transport via proton symport (periplasm) | H+ [periplasm] + L-Phenylalanine [periplasm] ⇌ H+ [cytosol] + L-Phenylalanine [cytosol] | several | - | WP_082661200.1 | -
PROt2rpp: L-proline reversible transport via proton symport (periplasm) | H+ [periplasm] + L-Proline [periplasm] ⇌ H+ [cytosol] + L-Proline [cytosol] | several | - | WP_082661200.1 | -
RIBabcpp: D-ribose transport via ABC system (periplasm) | ATP [cytosol] + H2O [cytosol] + D-Ribose [periplasm] → ADP [cytosol] + H+ [cytosol] + Phosphate [cytosol] + D-Ribose [cytosol] | several | 3.6.3.17 | QPC17_RS02575 | -
SALCHS4abcpp: Salmochelin S4 transport via ABC system periplasm | ATP [cytosol] + H2O [cytosol] + Salmochelin-S4 [cytosol] → ADP [cytosol] + H+ [cytosol] + Phosphate [cytosol] + Salmochelin-S4 [periplasm] | several | - | QPC17_RS03600 | -
TARTRDtpp: D Tartrate facilitated transport periplasm | D-tartrate [periplasm] ⇌ D-tartrate [cytosol] | several | - | - | -
THRt2pp: L-threonine efflux transport via proton antiport (periplasm) | L-Threonine [cytosol] + H+ [periplasm] → H+ [cytosol] + L-Threonine [periplasm] | several | - | WP_082661123.1 | -
TRPt2rpp: L-tryptophan reversible transport via proton symport (periplasm) | H+ [periplasm] + L-Tryptophan [periplasm] ⇌ H+ [cytosol] + L-Tryptophan [cytosol] | several | - | WP_082661200.1 | -
TYRt2rpp: L-tyrosine reversible transport via proton symport (periplasm) | H+ [periplasm] + L-Tyrosine [periplasm] ⇌ H+ [cytosol] + L-Tyrosine [cytosol] | several | - | WP_082661200.1 | -
URAt2pp: Uracil transport in via proton symport (periplasm) | H+ [periplasm] + Uracil [periplasm] → H+ [cytosol] + Uracil [cytosol] | several | - | QPC17_RS08170 | -
URIt2pp: Uridine transport in via proton symport (periplasm) | H+ [periplasm] + Uridine [periplasm] ⇌ H+ [cytosol] + Uridine [cytosol] | several | - | - | -
ASO4rt2rpp: Arsenate reversible transport via symport (periplasm) | H+ [periplasm] + Arsenate [periplasm] ⇌ Arsenate [cytosol] + H+ [cytosol] | several | - | WP_062613205.1 | -
ASO4t4pp: Arsenate transporter via sodium antiport (periplasm) | Arsenate [cytosol] + Sodium [periplasm] → Sodium [cytosol] + Arsenate [periplasm] | several | - | - | -
FORt2pp: Formate transport via proton symport (uptake only, periplasm) | Formate [periplasm] + H+ [periplasm] → Formate [cytosol] + H+ [cytosol] | several | - | WP_062613706.1 | -
FORtppi: Formate transport via diffusion (cytoplasm to periplasm) | Formate [cytosol] → Formate [periplasm] | several | - | WP_062613706.1 | -
GTHRDabc2pp: Glutathione export via ABC system (cytoplasm to periplasm) | ATP [cytosol] + Reduced glutathione [cytosol] + H2O [cytosol] → ADP [cytosol] + H+ [cytosol] + Phosphate [cytosol] + Reduced glutathione [periplasm] | several | - | WP_068538794.1 | -
GTHRDabcpp: Reduced glutathione via ABC system (periplasm) | ATP [cytosol] + H2O [cytosol] + Reduced glutathione [periplasm] → ADP [cytosol] + Reduced glutathione [cytosol] + H+ [cytosol] + Phosphate [cytosol] | several | - | - | -

Genes: QPC17_RS05375, WP_062613212.1, WP_062613205.1, WP_068538577.1, WP_062612683.1, WP_062613776.1, WP_062613847.1, WP_062613977.1, fucP, WP_062613857.1, QPC17_RS03600, WP_062613706.1, WP_062613465.1, WP_062612093.1, WP_068538794.1, WP_082661200.1, WP_062613588.1, WP_062612247.1, WP_062613667.1, QPC17_RS02575, WP_082661123.1, QPC17_RS08170